Extracellular superoxide dismutase [Cu-Zn] (Superoxide dismutase [Cu-Zn], sod-1, UniProt Q9N5Y1)

Organism: Caenorhabditis elegans
EC: 1.15.1.1
Copies in the complex: 4

Reactions catalysed:
2 Superoxide + 2 Hydrogen Ion => Oxygen + Hydrogen peroxide

Function:
Destroys radicals which are normally produced within the cells and which are toxic to biological systems (By similarity). Required for normal brood size (PubMed:18073424). May be involved in regulating mpk-1 phosphorylation downstream of phosphatase ptp-2 during oocyte maturation (PubMed:20380830).